# Nicotinate and nicotinamide metabolism - Candida tropicalis
KEGG pathway ctp00760
Organism: Candida tropicalis (Eukaryotes > Fungi > Ascomycetes > Pichiomycetes)
Projected from a reference pathway through KEGG orthologs, so not all of it need apply to this organism.
Class: Metabolism > Metabolism of cofactors and vitamins

[NAD biosynthesis, aspartate => quinolinate => NAD (module M00115, partly present)]
Step 1: L-Aspartate => Iminoaspartate. Reaction R00481 or R07410 or R07407. No gene is listed for this step.
Step 2: Iminoaspartate => Quinolinate. Reaction R04292. No gene is listed for this step.
Step 3: Quinolinate => Nicotinate D-ribonucleotide. Nicotinate D-ribonucleotide + Diphosphate + CO2 <=> Quinolinate + 5-Phospho-alpha-D-ribose 1-diphosphate (R03348, EC 2.4.2.19). Catalysed by nicotinate-nucleotide pyrophosphorylase (carboxylating): CTRG_03983.
Step 4: Nicotinate D-ribonucleotide <=> Deamino-NAD+. ATP + Nicotinate D-ribonucleotide <=> Diphosphate + Deamino-NAD+ (R03005, EC 2.7.7.1, 2.7.7.18). Catalysed by nicotinamide mononucleotide adenylyltransferase: CTRG_01044; nicotinamide-nucleotide adenylyltransferase: CTRG_03601.
Step 5: Deamino-NAD+ => NAD+. ATP + Deamino-NAD+ + L-Glutamine + H2O <=> AMP + Diphosphate + NAD+ + L-Glutamate (R00257, EC 6.3.5.1). Catalysed by NAD+ synthase (glutamine-hydrolysing): CTRG_01244.

[Further reactions]
- Succinate semialdehyde => Succinate. Succinate semialdehyde + NAD+ + H2O <=> Succinate + NADH + H+ (R00713, EC 1.2.1.16). Catalysed by succinate-semialdehyde dehydrogenase / glutarate-semialdehyde dehydrogenase: CTRG_04587, CTRG_02332.
- Succinate semialdehyde => Succinate. Succinate semialdehyde + NADP+ + H2O <=> Succinate + NADPH + H+ (R00714, EC 1.2.1.16, 1.2.1.79). Catalysed by succinate-semialdehyde dehydrogenase / glutarate-semialdehyde dehydrogenase: CTRG_04587, CTRG_02332.
- Nicotinate D-ribonucleotide <=> Nicotinate. Nicotinate D-ribonucleotide + Diphosphate + ADP + Orthophosphate <=> Nicotinate + 5-Phospho-alpha-D-ribose 1-diphosphate + ATP + H2O + H+ (R01724, EC 6.3.4.21). Catalysed by nicotinate phosphoribosyltransferase: CTRG_05154.
- Nicotinate D-ribonucleotide => Nicotinate D-ribonucleoside. Nicotinate D-ribonucleotide + H2O <=> Nicotinate D-ribonucleoside + Orthophosphate (R03346, EC 3.1.3.5, 3.1.3.-). Catalysed by 5'/3'-nucleotidase: CTRG_04132, CTRG_04138; IMP and pyridine-specific 5'-nucleotidase: CTRG_04462; pyrimidine and pyridine-specific 5'-nucleotidase: CTRG_06044.
- Nicotinate D-ribonucleoside <=> Nicotinate. Nicotinate D-ribonucleoside + Orthophosphate <=> Nicotinate + alpha-D-Ribose 1-phosphate + H+ (R02295, EC 2.4.2.1). Catalysed by purine-nucleoside phosphorylase: CTRG_02598.
- Nicotinate D-ribonucleoside => Nicotinate D-ribonucleotide. Nicotinate D-ribonucleotide + ADP <=> Nicotinate D-ribonucleoside + ATP (R03347, EC 2.7.1.173). Catalysed by nicotinamide/nicotinate riboside kinase: CTRG_00387.
- Nicotinate D-ribonucleoside => Nicotinate. Nicotinate D-ribonucleoside + H2O <=> Nicotinate + D-Ribose (R10046, EC 3.2.2.3). Catalysed by uridine nucleosidase: CTRG_01682.
- Deamino-NAD+ => Nicotinate D-ribonucleotide. Deamino-NAD+ + H2O <=> AMP + Nicotinate D-ribonucleotide (R03004, EC 3.6.1.22). Catalysed by NAD+ diphosphatase: CTRG_02806.
- Nicotinamide => Nicotinate. Nicotinamide + H2O <=> Nicotinate + Ammonia (R01268, EC 3.5.1.19). Catalysed by nicotinamidase: CTRG_05150.
- NAD+ => Nicotinamide D-ribonucleotide. NAD+ + H2O <=> AMP + Nicotinamide D-ribonucleotide (R00103, EC 3.6.1.22). Catalysed by NAD+ diphosphatase: CTRG_02806.
- Nicotinamide D-ribonucleotide <=> NAD+. ATP + Nicotinamide D-ribonucleotide <=> Diphosphate + NAD+ (R00137, EC 2.7.7.1, 2.7.7.18). Catalysed by nicotinamide mononucleotide adenylyltransferase: CTRG_01044; nicotinamide-nucleotide adenylyltransferase: CTRG_03601.
- NAD+ => NADP+. ATP + NAD+ <=> ADP + NADP+ (R00104, EC 2.7.1.23). Catalysed by NAD+ kinase: CTRG_02249.
- NAD+ => Nicotinamide. NAD+ + Histone N6-acetyl-L-lysine + H2O <=> Nicotinamide + Histone-L-lysine + O-Acetyl-ADP-ribose + H+ (R10633, EC 2.3.1.286). Catalysed by NAD-dependent protein deacetylase SIR2: CTRG_03242, CTRG_00859, CTRG_01223, CTRG_05386; NAD-dependent protein deacetylase sirtuin 5: CTRG_04673.
- NAD+ => Nicotinamide. NAD+ + Protein N6-acetyl-L-lysine + H2O <=> Nicotinamide + Protein lysine + O-Acetyl-ADP-ribose + H+ (R10634, EC 2.3.1.286). Catalysed by NAD-dependent protein deacetylase SIR2: CTRG_03242, CTRG_00859, CTRG_01223, CTRG_05386; NAD-dependent protein deacetylase sirtuin 5: CTRG_04673.
- Nicotinamide D-ribonucleotide => Nicotinamide-beta-riboside. Nicotinamide D-ribonucleotide + H2O <=> Nicotinamide-beta-riboside + Orthophosphate (R02323, EC 3.1.3.5, 3.1.3.-). Catalysed by 5'/3'-nucleotidase: CTRG_04132, CTRG_04138; IMP and pyridine-specific 5'-nucleotidase: CTRG_04462; pyrimidine and pyridine-specific 5'-nucleotidase: CTRG_06044.
- Nicotinamide-beta-riboside => Nicotinamide. Nicotinamide-beta-riboside + H2O <=> Nicotinamide + D-Ribose (R01273, EC 3.2.2.3). Catalysed by uridine nucleosidase: CTRG_01682.
- Nicotinamide-beta-riboside <=> Nicotinamide. Nicotinamide-beta-riboside + Orthophosphate <=> Nicotinamide + alpha-D-Ribose 1-phosphate (R02294, EC 2.4.2.1). Catalysed by purine-nucleoside phosphorylase: CTRG_02598.
- Nicotinamide-beta-riboside => Nicotinamide D-ribonucleotide. ATP + Nicotinamide-beta-riboside <=> ADP + Nicotinamide D-ribonucleotide (R02324, EC 2.7.1.22). Catalysed by nicotinamide/nicotinate riboside kinase: CTRG_00387.

[Modules complete in this genome]
- NAD biosynthesis, tryptophan => quinolinate => NAD (M00912)
